A KEGG organism pathway
Organism: Virgibacillus phasianinus (Prokaryotes > Bacteria > Bacilli > Virgibacillus)
Genes are placed on KEGG's reference pathway by orthology. The organism may not use every step.

[Genes]
CFK37_10845: amino acid ABC transporter substrate-binding protein [K02424]
CFK37_13915: RNA polymerase sigma factor RpoD [K03086]
rpoN (CFK37_10490): RNA polymerase sigma-54 factor [K03092]

The pathway described above: Flagellar assembly - Virgibacillus phasianinus
KEGG pathway vil02040
Class: Cellular Processes > Cell motility
